Nfib
Organism: Mus musculus (translated from human by orthology)
Evidence: text mining, prediction, high-throughput screens or automatic expansion of pathway diagrams; not curated as such by hand
Identifier: P97863
Protein name: Nuclear factor 1 B-type

Text-mined or predicted regulation:
Phosphorylation at Ser295 by Cdk1 [KEA; PMID 17570479]; Mapk8 [KEA; PMID 17570479]